MapMan bin: Protein biosynthesis > ribosome biogenesis > small ribosomal subunit (SSU) > SSU processome > pre-40S ribosomal subunit nuclear assembly > UtpB module > assembly factor (UTP12)
Species: Tarenaya hassleriana
Database: MapMan bin assignment (PLAZA 5.0)
Identifier: 17.1.3.2.1.3.3
Parent bin: Protein biosynthesis > ribosome biogenesis > small ribosomal subunit (SSU) > SSU processome > pre-40S ribosomal subunit nuclear assembly > UtpB module

Genes assigned to this bin (2):
- THA.LOC104802568
- THA.LOC104820227
